Organism: Galdieria sulphuraria
Source: MapMan bin assignment (Mercator4 X4, Ensembl Plants 39)

Genes assigned to this bin (1):
- Gasu_40640

MapMan bin: Coenzyme metabolism > iron-sulfur cluster assembly machineries > plastidial SUF system > assembly phase > SUF-B component
Identifier: 7.11.1.1.2
Parent bin: Coenzyme metabolism > iron-sulfur cluster assembly machineries > plastidial SUF system > assembly phase
